A KEGG organism pathway
Organism: Helianthus annuus (common sunflower) (Eukaryotes > Plants > Eudicots > Daisy family)
The steps and any description are KEGG's general ones. This genome's genes are matched to them by orthology.

[Reactions]
* 2-Aminoethylphosphonate => CMP-2-aminoethylphosphonate. CTP + 2-Aminoethylphosphonate <=> Diphosphate + CMP-2-aminoethylphosphonate (R04247, EC 2.7.7.14). Catalysed by ethanolamine-phosphate cytidylyltransferase: 110884420, 110909990, 110928999, 110939813.
* CMP-2-aminoethylphosphonate => Diacylglyceryl-2-aminoethylphosphonate. CMP-2-aminoethylphosphonate + 1,2-Diacyl-sn-glycerol <=> CMP + Diacylglyceryl-2-aminoethylphosphonate (R04920, EC 2.7.8.1). Catalysed by ethanolaminephosphotransferase: 110889136, 110890672.
* N-Trimethyl-2-aminoethylphosphonate => CMP-N-trimethyl-2-aminoethylphosphonate. CTP + N-Trimethyl-2-aminoethylphosphonate <=> Diphosphate + CMP-N-trimethyl-2-aminoethylphosphonate (R02590, EC 2.7.7.15). Catalysed by choline-phosphate cytidylyltransferase: 110873040, 110908905, 110918147.

Name of this pathway: Phosphonate and phosphinate metabolism - Helianthus annuus (common sunflower)
KEGG pathway han00440
Class: Metabolism > Metabolism of other amino acids
